UDP-alpha-D-glucuronate biosynthesis in Cryptococcus wingfieldii CBS 7118

Class: Nucleotide-sugar biosynthesis. Proteins placed by automatic annotation (unreviewed entries).

Sub-pathway: UDP-alpha-D-glucuronate from UDP-alpha-D-glucose
Step 1 of 1: UDP-glucose 6-dehydrogenase (EC 1.1.1.22). Genes: L198_06927 (A0A1E3IJ20)
  UDP-alpha-D-glucose + 2 NAD(+) + H2O = UDP-alpha-D-glucuronate + 2 NADH + 3 H(+) [RHEA:23596]
